Organism: Nakamurella flava. Proteins placed by automatic annotation (unreviewed entries).

Sub-pathway: (S)-tetrahydrodipicolinate from L-aspartate
Step 1 of 4: aspartate kinase (EC 2.7.2.4). Genes: FDO65_12660 (A0A4U6QEJ8)
  L-aspartate + ATP = 4-phospho-L-aspartate + ADP [RHEA:23776]
Step 2 of 4: aspartate-semialdehyde dehydrogenase (EC 1.2.1.11). Genes: asd (FDO65_12665, A0A4U6QDX2)
  L-aspartate 4-semialdehyde + phosphate + NADP(+) = 4-phospho-L-aspartate + NADPH + H(+) [RHEA:24284]
Step 3 of 4: 4-hydroxy-tetrahydrodipicolinate synthase (EC 4.3.3.7). Genes: dapA (FDO65_04585, A0A4U6QLD9)
  L-aspartate 4-semialdehyde + pyruvate = (2S,4S)-4-hydroxy-2,3,4,5-tetrahydrodipicolinate + H2O + H(+) [RHEA:34171]
Step 4 of 4: 4-hydroxy-tetrahydrodipicolinate reductase (EC 1.17.1.8). Genes: dapB (FDO65_04685, A0A4U6QLB8)
  (S)-2,3,4,5-tetrahydrodipicolinate + NADP(+) + H2O = (2S,4S)-4-hydroxy-2,3,4,5-tetrahydrodipicolinate + NADPH + H(+) [RHEA:35331]
  (S)-2,3,4,5-tetrahydrodipicolinate + NAD(+) + H2O = (2S,4S)-4-hydroxy-2,3,4,5-tetrahydrodipicolinate + NADH + H(+) [RHEA:35323]

Sub-pathway: LL-2,6-diaminopimelate from (S)-tetrahydrodipicolinate (succinylase route)
Step 1 of 3: 2,3,4,5-tetrahydropyridine-2,6-dicarboxylate N-succinyltransferase (EC 2.3.1.117). Genes: dapD (FDO65_08340, A0A4U6QMC5)
  (S)-2,3,4,5-tetrahydrodipicolinate + succinyl-CoA + H2O = (S)-2-succinylamino-6-oxoheptanedioate + CoA [RHEA:17325]

Sub-pathway: DL-2,6-diaminopimelate from LL-2,6-diaminopimelate
Step 1 of 1: diaminopimelate epimerase (EC 5.1.1.7). Genes: dapF (FDO65_21295, A0A4U6Q6W4)
  (2S,6S)-2,6-diaminopimelate = meso-2,6-diaminopimelate [RHEA:15393]

Sub-pathway: L-lysine from DL-2,6-diaminopimelate
Step 1 of 1: diaminopimelate decarboxylase (EC 4.1.1.20). Genes: lysA (FDO65_05450, A0A4U6QL70)
  meso-2,6-diaminopimelate + H(+) = L-lysine + CO2 [RHEA:15101]

Pathway: L-lysine biosynthesis via DAP pathway (amino-acid biosynthesis) in Nakamurella flava.
